# Non-homologous end-joining - Tabrizicola piscis
KEGG pathway taw03450
Organism: Tabrizicola piscis (Prokaryotes > Bacteria > Alphaproteobacteria > Tabrizicola)
The steps and any description are KEGG's general ones. This genome's genes are matched to them by orthology.
Class: Genetic Information Processing > Replication and repair

## Genes
- EI545_04245: Ku protein [K10979]
- EI545_04255: Ku protein [K10979]
- ligD (EI545_04250): DNA ligase D [K01971; EC 6.5.1.1]
